GABRA3
Organism: Homo sapiens
Evidence: text mining, prediction, high-throughput screens or automatic expansion of pathway diagrams; not curated as such by hand
Identifier: P34903
Protein name: Gamma-aminobutyric acid receptor subunit alpha-3

Text-mined or predicted regulation:
- Transcription factors without a cited paper, each regulates transcription of GABRA3: EGR1, FOS, STAT1 [PAZAR, DoRothEA confidence D]; HES1, ZNF644 [ReMap, DoRothEA confidence D]